Organism: Zea mays Ms71
Source: MaizeGDB_E2P2_Ms71 E2P2 pathway table (computationally predicted pathway/genome database)

Reactions in order:
1. H2O + α-D-glucopyranose 1-phosphate => phosphate + D-glucopyranose (EC 3.1.3.10; location: periplasm (sensu Gram-negative Bacteria), cytosol)
   no enzyme is linked to this step in the database
2. a ubiquinone [inner membrane (sensu Gram-negative Bacteria)] + D-glucopyranose [out] => a ubiquinol [inner membrane (sensu Gram-negative Bacteria)] + D-glucono-1,5-lactone [out] (EC 1.1.5.2; location: inner membrane (sensu Gram-negative Bacteria))
   enzyme: quinoprotein glucose dehydrogenase (PQQ, quinone), encoded by Zm00035ab055110, Zm00035ab313890
3. D-glucono-1,5-lactone + H2O => H+ + D-gluconate (EC 3.1.1.17; spontaneous)
   enzyme: gluconolactonase, encoded by Zm00035ab433890
4. D-glucopyranose + ATP => D-glucopyranose 6-phosphate + ADP + H+ (EC 2.7.1.1, 2.7.1.2)
   enzyme: hexokinase, encoded by Zm00035ab078900, Zm00035ab115940, Zm00035ab124720, Zm00035ab146070, Zm00035ab158650, Zm00035ab159580, Zm00035ab294500, Zm00035ab296090, Zm00035ab304900, Zm00035ab367110, Zm00035ab377060, Zm00035ab397020, Zm00035ab443800
   follows step 1
5. α-D-glucopyranose 1-phosphate <=> D-glucopyranose 6-phosphate (EC 5.4.2.2)
   enzyme: phosphoglucomutase (alpha-D-glucose-1,6-bisphosphate-dependent), encoded by Zm00035ab056530, Zm00035ab164880, Zm00035ab223300, Zm00035ab275230, Zm00035ab275240, Zm00035ab284880, Zm00035ab284950, Zm00035ab317990, Zm00035ab321120, Zm00035ab365440, Zm00035ab379890

Genes (27): Zm00035ab055110, Zm00035ab313890, Zm00035ab433890, Zm00035ab078900, Zm00035ab115940, Zm00035ab124720, Zm00035ab146070, Zm00035ab158650, Zm00035ab159580, Zm00035ab294500, Zm00035ab296090, Zm00035ab304900, Zm00035ab367110, Zm00035ab377060, Zm00035ab397020, Zm00035ab443800, Zm00035ab056530, Zm00035ab164880, Zm00035ab223300, Zm00035ab275230, Zm00035ab275240, Zm00035ab284880, Zm00035ab284950, Zm00035ab317990, Zm00035ab321120, Zm00035ab365440, Zm00035ab379890

Pathway name: glucose and glucose-1-phosphate degradation

Identifier: GLUCOSE1PMETAB-PWY
Pathway class: Sugar Degradation
Linked pathways: α-D-glucopyranose 1-phosphate -> glycogen degradation I -> D-galactose degradation I (Leloir pathway)
Evidence in the reference record: experimental

Summary (from the reference record of this pathway):
General Background

It is well known that Escherichia coli can use glucose as a sole source of carbon and energy. The D isomer of glucose is widely found in nature and the β-D-glucopyranose anomer is predominant in aqueous solution [Franks87]. Exogenous β-D-glucopyranose enters the cell through outer membrane porins and is then actively transported into the cell via the inner membrane phosphotransferase system (PTS) which transforms it into β-D-glucose 6-phosphate as it crosses the cell membrane. β-D-glucose 6-phosphate is also produced biosynthetically during gluconeogenesis. β-D-glucose 6-phosphate is one of the basic precursor metabolites for biosynthetic pathways. It is also a substrate for the central degradative pathways glycolysis and the pentose phosphate cycle.

Escherichia coli can also grow on exogenously supplied glucose-1-phosphate (minimal medium containing glucose 1-phosphate) as sole carbon source [PMID 1648777]. Endogenous α-D-glucopyranose 1-phosphate is an intermediate in the metabolism of glycogen and D-galactose. It is a building block for the sugar nucleotide UDP-α-D-glucose, which is used in some biosynthetic pathways. Reviewed by Mayer, C. and W. Boos in [ECOSAL] (see below).

About This Pathway

The dashed line connecting D-glucose with β-D-glucopyranose is meant to show that the pathway is possible, but incompletely defined. The anomeric form (α or β) of the D-glucose product of EC 3.1.3.10 is not specified by the EC and it was not found in the literature for the indicated phosphatases. However, if α-D-glucopyranose is produced, it may either spontaneously convert to β-D-glucopyranose, or Escherichia coli aldose-1-epimerase (mutarotase, EC 5.1.3.3) could convert it to β-D-glucopyranose [PMID 7966338] and in [PMID 4711601].

Substrates β-D-glucopyranose and α-D-glucopyranose 1-phosphate may be derived from exogenous sources, or endogenously produced, as indicated by the input pathway links. In general, the ability to utilize sugars and their modes of utilization are strain-dependent in Escherichia coli.

Exogenous β-D-glucopyranose uptake via the PTS curbs the utilization of other exogenous sugars, which is known as the glucose effect. This effect is lost if β-D-glucopyranose becomes limiting. Under these conditions β-D-glucopyranose can also enter the cell without phosphorylation, via outer membrane porins and the Mgl ABC transporter (not shown).

Endogenous β-D-glucopyranose can be produced by pathways for the degradation of glucose-containing disaccharides such as maltose (see pathway glycogen degradation I) α,α-trehalose, α-lactose and melibiose, as shown in the pathway links. In contrast to exogenous β-D-glucopyranose which is phosphorylated by the PTS, endogenous β-D-glucopyranose is phosphorylated by glucokinase before entering central metabolism, as shown in the pathway links (in [PMID 9023215]). More recently, a role for glucokinase and glucose in a complex regulatory mechanism for maltose utilization involving Glk, MalT, Mlc and PtsG has been proposed [PMID 19028900].

It is possible that high levels of β-D-glucopyranose could accumulate inside the cell under certain conditions. It has been shown that the maltose acetyltransferase product of gene maa efficiently acetylates both maltose and β-D-glucopyranose (not shown). Evidence suggests that acetylation could be a detoxification mechanism in which acetylated β-D-glucopyranose diffuses from the cell [PMID 7012137, 1856235].

There is evidence that β-D-glucopyranose can be oxidized to D-glucono-1,5-lactone (glucono-δ-lactone) by inner membrane glucose dehydrogenase. However, the fate of the D-glucono-1,5-lactone remains unclear. It has been reported that membrane vesicles from glucose-grown Escherichia coli oxidized glucose to gluconate in the presence of pyrroloquinoline quinone, a cofactor for glucose dehydrogenase [PMID 3926746]. A gluconolactonase (EC 3.1.1.17) has been partially characterized in Escherichia coli, but its D-gluconate product was not specifically identified [PMID 4625870] and no gene encoding this enzyme has been identified. D-gluconate can be degraded by a glucose utilization pathway that was described early [PMID 14882337], as shown in the pathway link. In addition, more recent work suggested possible excretion of D-gluconate although this compound was not specifically identified [PMID 20215780].

α-D-glucopyranose 1-phosphate is reversibly converted by phosphoglucomutase to α-D-glucose 6-phosphate. α-D-glucopyranose 1-phosphate is used in glycogen biosynthesis (see glycogen biosynthesis I (from ADP-D-Glucose)) and is produced during glycogen degradation (see glycogen degradation I). α-D-glucose 6-phosphate may spontaneously convert to β-D-glucose 6-phosphate in the physiological pH range [PMID 14275652]. In addition, a glucose-6-phosphate 1-epimerase had been identified in Escherichia coli ATCC 9637 that could catalyze this production of β-D-glucose 6-phosphate.

Several phosphatases may catalyze the production of D-glucose (anomeric form unspecified) from α-D-glucopyranose 1-phosphate. The product of gene agp is a periplasmic enzyme that scavenges glucose and allows Escherichia coli to grow with glucose-1-phosphate as sole carbon source [PMID 1648777] and in [PMID 12782623].

Reviewed in Mayer, C. and W. Boos (2005) "Hexose/Pentose and Hexitol/Pentitol Metabolism." EcoSal module 3.4.1 [ECOSAL].
